Pyruvate to Cytochrome bd Terminal Oxidase Electron Transfer (SMP0511092)

Organism: Prevotella copri
Category: Metabolite Pathway / Metabolic
Propagated by homology from SMP0122251

Summary
The reaction of pyruvate to cytochrome bd terminal oxidase electron transfer starts with 2 pyruvate and 2 water molecules reacting in a pyruvate oxidase resulting in the release of 4 electrons into the inner membrane, and releasing 2 carbon dioxide molecules , 2 acetate and 4 hydrogen ion into the cytosol. 2 ubiquinone,4 hydrogen ion and 4 electron ion react resulting in the release of 2 ubiquinol . The 2 ubiquinol in turn release 4 hydrogen ions into the periplasmic space through a cytochrome bd-I terminal oxidase and releasing 4 electrons through the enzyme. Oxygen and 4 hydrogen ion reacts with the 4 electrons resulting in 2 water molecules.

Compounds and other labels in the diagram
Acetic acid; Carbon dioxide; Electron; Hydrogen Ion; Oxygen; Pyruvic acid; Ubiquinol-0; Ubiquinone-0; Water